# Aradu.N8MU8 targets

Organism: Arachis duranensis
Source: PlantRegMap
Method: promoter motif matches that lie in conserved elements or pass the FunTFBS conservation filter

Targets with a functional binding site (FunTFBS) (16):
Aradu.ZHP56, Aradu.L5P06, Aradu.29H1P, Aradu.79EKZ, Aradu.K3K6M, Aradu.A7WPS, Aradu.V7KPZ, Aradu.J3LFY, Aradu.251QA, Aradu.V7KHD, Aradu.WZG82, Aradu.ZL960, Aradu.MW1NF, Aradu.C7MSM, Aradu.6V7BA, Aradu.YR0IE

Targets with a motif in a conserved element (114):
Aradu.X4EEU, Aradu.Q0DH2, Aradu.0R425, Aradu.V6A3M, Aradu.JGT0L, Aradu.96S2E, Aradu.V9D7S, Aradu.N0WEE, Aradu.JYB7T, Aradu.FTW0W, Aradu.S1N5F, Aradu.M9FCY, Aradu.CP2NF, Aradu.EY6X5, Aradu.L195Q, Aradu.W0IT8, Aradu.22647, Aradu.M7KAA, Aradu.JF030, Aradu.2W9TG, Aradu.28UGC, Aradu.U6HMB, Aradu.8H50S, Aradu.HA2KM, Aradu.64HDX,
Aradu.EC2U8, Aradu.H7LRA, Aradu.00Z8E, Aradu.49BKS, Aradu.ILI4X, Aradu.FJZ7Z, Aradu.I45ZR, Aradu.9B02D, Aradu.0J9SH, Aradu.KC3K1, Aradu.4G0ZP, Aradu.F2AKD, Aradu.KMX1K, Aradu.V220X, Aradu.ZQ118, Aradu.0M33I, Aradu.42J3J, Aradu.U2I8E, Aradu.B3VU2, Aradu.IC7S4, Aradu.43Z01, Aradu.356M1, Aradu.A3F42, Aradu.141NL, Aradu.8G4CQ,
Aradu.56ZRQ, Aradu.WDS9Z, Aradu.12PI4, Aradu.FWN9T, Aradu.336K6, Aradu.VS07W, Aradu.BU1C4, Aradu.AA1T2, Aradu.L2J91, Aradu.A2CMF, Aradu.K5PGN, Aradu.KD7QN, Aradu.WP4QF, Aradu.55BLM, Aradu.0KF8R, Aradu.HU4L8, Aradu.BI6TR, Aradu.ZT6AS, Aradu.5JF96, Aradu.T5WNW, Aradu.PJ23Y, Aradu.DK68U, Aradu.93CE1, Aradu.RZ8EC, Aradu.0D4S6,
Aradu.93YSZ, Aradu.K8BR4, Aradu.BZ2JW, Aradu.D000B, Aradu.RP61F, Aradu.L6509, Aradu.2QR5U, Aradu.SKS95, Aradu.95XQH, Aradu.03YNZ, Aradu.3Y26A, Aradu.08UAJ, Aradu.P9PLF, Aradu.8IK9I, Aradu.2F2F8, Aradu.1E08A, Aradu.TRH94, Aradu.XT75Q, Aradu.ET8VH, Aradu.V1MDS, Aradu.BGP6I, Aradu.1U4AG, Aradu.N4B3B, Aradu.UW32B, Aradu.45B7A,
Aradu.LBJ9G, Aradu.C9E56, Aradu.DES3N, Aradu.YR7RF, Aradu.U3X2M, Aradu.D5VFR, Aradu.A4QZ4, Aradu.1N9W3, Aradu.EFH8P, Aradu.7H4PH, Aradu.8E8GF, Aradu.F40D1, Aradu.ZX8II, Aradu.X1W4U
